BOP1: predicted functional interactions
Reactome functional interaction network. Organism: Homo sapiens.

BOP1 has a predicted functional interaction (classifier score) with BYSL (0.90), CSNK2A1 (0.89), CSNK2A2 (0.89), DDX27 (0.96), DDX56 (0.92), DKC1 (0.93), EXOSC4 (0.93), FTSJ3 (0.91), GNL2 (0.90), GRWD1 (0.89), GTPBP4 (0.92), LYAR (0.94), MDN1 (0.93), MRTO4 (0.90), MYBBP1A (0.97), NIP7 (0.89), NLE1 (0.97), NOC2L (0.90), NOP16 (0.90), NOP2 (0.97), NSA2 (0.92), RPL11 (0.89), RPL14 (0.91), RPL35 (0.89), RPL7 (0.90), RPL7A (0.93), RPL7L1 (0.96), RPLP0 (0.90), RPS19 (0.89), RPS24 (0.89), RRP1B (0.97), RRS1 (0.90), WDR5 (0.91), WDR55 (0.93), WDR74 (0.98).